One subsystem of EMBL GEMs Bacillus caseinilyticus SP, a genome-scale metabolic model of Bacillus caseinilyticus SP: 6 reactions and 2 genes.
The model file names no subsystems; reactions are grouped by the subsystem or pathway that their identifiers have in BiGG, VMH, KEGG or MetaCyc, so a group may be only a fragment of its pathway.

1. Hydrolysis of galactomannan (extracellular)
   149 H2O + Galactomannan (n=600 repeat units mannose, alpha-1,4 man) => 150 Galactomannan(n=4 repeat units mannose, alpha-1,4 man)  (extracellular space)
   Genes: WP_090889461.1

2. Hydrolysis of galactomannan (extracellular)
   99 H2O + Galactomannan (n=600 repeat units mannose, alpha-1,4 man) => 100 Galactomannan(n=6 repeat units mannose, alpha-1,4 man)  (extracellular space)
   Genes: WP_090889461.1

3. Hydrolysis of galactomannan (extracellular)
   124 H2O + Galactomannan (n=600 repeat units mannose, alpha-1,4 man) => 75 Galactomannan(n=4 repeat units mannose, alpha-1,4 man) + 50 Galactomannan(n=6 repeat units mannose, alpha-1,4 man)  (extracellular space)
   Genes: WP_090889461.1

4. Mannase
   H2O + Mannotetraose => D-Mannose + Mannotriose (beta-1,4)  (cytosol)
   Genes: WP_090890659.1

5. Mannase
   H2O + Mannotriose (beta-1,4) => D-Mannose + Mannobiose (beta-1,4)  (cytosol)
   Genes: WP_090890659.1

6. Mannase
   H2O + Mannobiose (beta-1,4) => 2 D-Mannose  (cytosol)
   Genes: WP_090890659.1

Genes: WP_090889461.1, WP_090890659.1

Subsystem: Mannan Metabolism